L-isoleucine biosynthesis in Desulfovibrio subterraneus

Class: Amino-acid biosynthesis. Proteins placed by automatic annotation (unreviewed entries).

Sub-pathway: 2-oxobutanoate from pyruvate
Step 1 of 3: (R)-citramalate synthase (EC 2.3.3.21). Genes: DSM101010T_23580 (A0A7J0BJM9)
  pyruvate + acetyl-CoA + H2O = (3R)-citramalate + CoA + H(+) [RHEA:19045]

Sub-pathway: L-isoleucine from 2-oxobutanoate
Step 1 of 4: acetolactate synthase (EC 2.2.1.6). Genes: ilvN-1 (DSM101010T_04440, A0A7J0BEF0), ilvH (DSM101010T_21140, A0A7J0BJE5), ilvB-2 (DSM101010T_21130, A0A7J0BJK8), ilvB-1 (DSM101010T_23320, A0A7J0BJQ1), DSM101010T_23310 (A0A7J0BJS6)
  2 pyruvate + H(+) = (2S)-2-acetolactate + CO2 [RHEA:25249]
Step 2 of 4: ketol-acid reductoisomerase (NADP(+)) (EC 1.1.1.86); ketol-acid reductoisomerase [NAD(P)(+)] (EC 1.1.1.383). Genes: ilvC (DSM101010T_21150, A0A7J0BJC1)
  (2R)-2,3-dihydroxy-3-methylbutanoate + NADP(+) = (2S)-2-acetolactate + NADPH + H(+) [RHEA:22068]
  (2R,3R)-2,3-dihydroxy-3-methylpentanoate + NADP(+) = (S)-2-ethyl-2-hydroxy-3-oxobutanoate + NADPH + H(+) [RHEA:13493]
Step 3 of 4: dihydroxy-acid dehydratase (EC 4.2.1.9). Genes: ilvD (DSM101010T_31710, A0A7J0BM97)
  (2R,3R)-2,3-dihydroxy-3-methylpentanoate = (S)-3-methyl-2-oxopentanoate + H2O [RHEA:27694]
  (2R)-2,3-dihydroxy-3-methylbutanoate = 3-methyl-2-oxobutanoate + H2O [RHEA:24809]
Step 4 of 4: branched-chain-amino-acid transaminase (EC 2.6.1.42). Genes: ilvE (DSM101010T_27760, A0A7J0BMF2)
  L-valine + 2-oxoglutarate = 3-methyl-2-oxobutanoate + L-glutamate [RHEA:24813]
  L-leucine + 2-oxoglutarate = 4-methyl-2-oxopentanoate + L-glutamate [RHEA:18321]
  L-isoleucine + 2-oxoglutarate = (S)-3-methyl-2-oxopentanoate + L-glutamate [RHEA:24801]
